7-cyano-7-deazaguanine biosynthesis in Mesorhizobium helmanticense

Class: Purine metabolism. Proteins placed by automatic annotation (unreviewed entries).

Member: 6-carboxytetrahydropterin synthase (EC 4.1.2.50). Genes: queD (C9427_31830, A0A2T4IL89), queD (C9427_27555, A0A2T4INB0)
  7,8-dihydroneopterin 3'-triphosphate + H2O = 6-carboxy-5,6,7,8-tetrahydropterin + triphosphate + acetaldehyde + 2 H(+) [RHEA:27966]
Member: 7-carboxy-7-deazaguanine synthase (EC 4.3.99.3). Genes: queE (C9427_31825, A0A2T4ILA1), queE (C9427_27560, A0A2T4IN57)
  6-carboxy-5,6,7,8-tetrahydropterin + H(+) = 7-carboxy-7-carbaguanine + NH4(+) [RHEA:27974]
Member: 7-cyano-7-deazaguanine synthase (EC 6.3.4.20). Genes: queC (C9427_31835, A0A2T4ILB6), queC (C9427_27550, A0A2T4IN60)
  7-carboxy-7-carbaguanine + NH4(+) + 2 ATP = 7-cyano-7-carbaguanine + 2 AMP + 2 diphosphate + 2 H(+) [RHEA:27982]
